Lipid IV(A) biosynthesis in Erwinia typographi

Class: Glycolipid biosynthesis. Proteins placed by automatic annotation (unreviewed entries).

Sub-pathway: lipid IV(A) from (3R)-3-hydroxytetradecanoyl-[acyl-carrier-protein] and UDP-N-acetyl-alpha-D-glucosamine
Step 1 of 6: acyl-[acyl-carrier-protein]--UDP-N-acetylglucosamine O-acyltransferase (EC 2.3.1.129). Genes: lpxA (NG99_24620, A0A0A3YJ53)
  a (3R)-hydroxyacyl-[ACP] + UDP-N-acetyl-alpha-D-glucosamine = a UDP-3-O-[(3R)-3-hydroxyacyl]-N-acetyl-alpha-D-glucosamine + holo-[ACP] [RHEA:67812]
Step 2 of 6: UDP-3-O-acyl-N-acetylglucosamine deacetylase (EC 3.5.1.108). Genes: lpxC (NG99_21645, A0A0A3YSN9)
  a UDP-3-O-[(3R)-3-hydroxyacyl]-N-acetyl-alpha-D-glucosamine + H2O = a UDP-3-O-[(3R)-3-hydroxyacyl]-alpha-D-glucosamine + acetate [RHEA:67816]
Step 3 of 6: UDP-3-O-(3-hydroxymyristoyl)glucosamine N-acyltransferase (EC 2.3.1.191). Genes: lpxD (NG99_24610, A0A0A3YJI1)
  a UDP-3-O-[(3R)-3-hydroxyacyl]-alpha-D-glucosamine + a (3R)-hydroxyacyl-[ACP] = a UDP-2-N,3-O-bis[(3R)-3-hydroxyacyl]-alpha-D-glucosamine + holo-[ACP] + H(+) [RHEA:53836]
  UDP-3-O-[(3R)-3-hydroxytetradecanoyl]-alpha-D-glucosamine + (3R)-hydroxytetradecanoyl-[ACP] = UDP-2-N,3-O-bis[(3R)-3-hydroxytetradecanoyl]-alpha-D-glucosamine + holo-[ACP] + H(+) [RHEA:17817]
Step 4 of 6: UDP-2,3-diacylglucosamine diphosphatase (EC 3.6.1.54). Genes: lpxH (NG99_23540, A0A0A3YPC6)
  UDP-2-N,3-O-bis[(3R)-3-hydroxytetradecanoyl]-alpha-D-glucosamine + H2O = 2-N,3-O-bis[(3R)-3-hydroxytetradecanoyl]-alpha-D-glucosaminyl 1-phosphate + UMP + 2 H(+) [RHEA:25213]
Step 5 of 6: lipid-A-disaccharide synthase (EC 2.4.1.182). Genes: lpxB (NG99_24625, A0A0A3ZM40)
  a lipid X + a UDP-2-N,3-O-bis[(3R)-3-hydroxyacyl]-alpha-D-glucosamine = a lipid A disaccharide + UDP + H(+) [RHEA:67828]
  2-N,3-O-bis[(3R)-3-hydroxytetradecanoyl]-alpha-D-glucosaminyl 1-phosphate + UDP-2-N,3-O-bis[(3R)-3-hydroxytetradecanoyl]-alpha-D-glucosamine = lipid A disaccharide (E. coli) + UDP + H(+) [RHEA:22668]
Step 6 of 6: tetraacyldisaccharide 4'-kinase (EC 2.7.1.130). Genes: lpxK (NG99_10060, A0A0A3Z5P2)
  a lipid A disaccharide + ATP = a lipid IVA + ADP + H(+) [RHEA:67840]
